Aminoacyl-tRNA biosynthesis - Corynebacterium camporealensis
KEGG pathway ccj00970
Organism: Corynebacterium camporealensis (Prokaryotes > Bacteria > Actinomycetota > Corynebacterium)
Derived from the reference map by orthology, which does not show that the pathway is active here.
Class: Genetic Information Processing > Translation

[Reactions]
* L-Asparaginyl-tRNA(Asn) => L-Aspartyl-tRNA(Asn). L-Asparaginyl-tRNA(Asn) + L-Glutamate + Orthophosphate + ADP <=> L-Aspartyl-tRNA(Asn) + L-Glutamine + ATP + H2O (R04212, EC 6.3.5.6). Catalysed by aspartyl-tRNA(Asn)/glutamyl-tRNA(Gln) amidotransferase subunit A: gatA (UL81_05125); aspartyl-tRNA(Asn)/glutamyl-tRNA(Gln) amidotransferase subunit B: gatB (UL81_05180); aspartyl-tRNA(Asn)/glutamyl-tRNA(Gln) amidotransferase subunit C: gatC (UL81_05120).
* Glutaminyl-tRNA => L-Glutamyl-tRNA(Gln). Glutaminyl-tRNA + L-Glutamate + Orthophosphate + ADP <=> L-Glutamyl-tRNA(Gln) + L-Glutamine + ATP + H2O (R03905, EC 6.3.5.7). Catalysed by aspartyl-tRNA(Asn)/glutamyl-tRNA(Gln) amidotransferase subunit A: gatA; aspartyl-tRNA(Asn)/glutamyl-tRNA(Gln) amidotransferase subunit B: gatB; aspartyl-tRNA(Asn)/glutamyl-tRNA(Gln) amidotransferase subunit C: gatC.
* L-Glutamate => L-Glutamyl-tRNA(Glu). tRNA(Glu) + L-Glutamate + ATP <=> L-Glutamyl-tRNA(Glu) + Diphosphate + AMP (R05578, EC 6.1.1.17). Catalysed by glutamyl-tRNA synthetase: gluQ (UL81_00775), gltX (UL81_05345).

[Other genes on the map]
* UL81_t00085: tRNA-Ala [K14218]
* UL81_t00110: tRNA-Ala [K14218]
* UL81_t09470: tRNA-Ala [K14218]
* UL81_t00705: tRNA-Arg [K14219]
* UL81_t03655: tRNA-Arg [K14219]
* UL81_t04805: tRNA-Arg [K14219]
* UL81_t09050: tRNA-Arg [K14219]
* UL81_t08390: tRNA-Asn [K14220]
* UL81_t09560: tRNA-Asp [K14221]
* UL81_t09565: tRNA-Asp [K14221]
* UL81_t06730: tRNA-Cys [K14222]
* UL81_t04170: tRNA-Gln [K14223]
* UL81_t05350: tRNA-Gln [K14223]
* UL81_t05355: tRNA-Glu [K14224]
* UL81_t05360: tRNA-Glu [K14224]
* UL81_t09570: tRNA-Glu [K14224]
* UL81_t10970: tRNA-Glu [K14224]
* UL81_t06720: tRNA-Gly [K14225]
* UL81_t06735: tRNA-Gly [K14225]
* UL81_t06745: tRNA-Gly [K14225]
* UL81_t08925: tRNA-Gly [K14225]
* UL81_t10555: tRNA-Gly [K14225]
* UL81_t09085: tRNA-His [K14226]
* UL81_t00080: tRNA-Ile [K14227]
* UL81_t00250: tRNA-Leu [K14228]
* UL81_t04235: tRNA-Leu [K14228]
* UL81_t05470: tRNA-Leu [K14228]
* UL81_t06100: tRNA-Leu [K14228]
* UL81_t09185: tRNA-Leu [K14228]
* UL81_t09105: tRNA-Lys [K14229]
* UL81_t09595: tRNA-Lys [K14229]
* UL81_t01585: tRNA-Met [K14230]
* UL81_t03315: tRNA-Met [K14230]
* UL81_t08375: tRNA-Met [K14230]
* UL81_t09555: tRNA-Phe [K14231]
* UL81_t00885: tRNA-Pro [K14232]
* UL81_t05810: tRNA-Pro [K14232]
* UL81_t08915: tRNA-Pro [K14232]
* UL81_t00610: tRNA-Ser [K14233]
* UL81_t00665: tRNA-Ser [K14233]
* UL81_t00740: tRNA-Ser [K14233]
* UL81_t00785: tRNA-Ser [K14233]
* UL81_t01075: tRNA-Thr [K14234]
* UL81_t01580: tRNA-Thr [K14234]
* UL81_t09820: tRNA-Thr [K14234]
* UL81_t01590: tRNA-Trp [K14235]
* UL81_t01575: tRNA-Tyr [K14236]
* UL81_t06725: tRNA-Val [K14237]
* UL81_t06740: tRNA-Val [K14237]
* UL81_t06750: tRNA-Val [K14237]
* UL81_t08285: tRNA-Val [K14237]

[Compounds on the reference map, across all species]
L-Glutamate; Glycine; L-Alanine; L-Lysine; L-Aspartate; L-Arginine; L-Glutamine; L-Serine; L-Methionine; L-Tryptophan; L-Phenylalanine; L-Tyrosine; L-Cysteine; Tetrahydrofolate; L-Leucine; L-Histidine; L-Proline; L-Asparagine; L-Valine; L-Threonine; 10-Formyltetrahydrofolate; L-Isoleucine; L-Alanyl-tRNA; O-Phospho-L-serine; L-Lysyl-tRNA; L-Leucyl-tRNA; L-Arginyl-tRNA(Arg); Glutaminyl-tRNA; Glycyl-tRNA(Gly); L-Methionyl-tRNA; L-Seryl-tRNA(Ser); L-Valyl-tRNA(Val); L-Prolyl-tRNA(Pro); L-Tyrosyl-tRNA(Tyr); L-Aspartyl-tRNA(Asp); L-Glutamyl-tRNA(Glu); L-Histidyl-tRNA(His); L-Threonyl-tRNA(Thr); L-Cysteinyl-tRNA(Cys); L-Isoleucyl-tRNA(Ile); N-Formylmethionyl-tRNA; L-Asparaginyl-tRNA(Asn); L-Phenylalanyl-tRNA(Phe); L-Tryptophanyl-tRNA(Trp); L-Glutamyl-tRNA(Gln); L-Aspartyl-tRNA(Asn); L-Seryl-tRNA(Sec); L-Selenocysteinyl-tRNA(Sec); L-Pyrrolysine; O-Phosphoseryl-tRNA(Sec); O-Phosphoseryl-tRNA(Cys); L-Pyrrolysyl-tRNA(Pyl)

[Related pathways]
* Alanine, aspartate and glutamate metabolism; Glycine, serine and threonine metabolism; Cysteine and methionine metabolism; Valine, leucine and isoleucine biosynthesis; Lysine biosynthesis; Arginine and proline metabolism; Histidine metabolism; Tryptophan metabolism; Phenylalanine, tyrosine and tryptophan biosynthesis
